A KEGG organism pathway
Organism: Moritella sp. 36 (Prokaryotes > Bacteria > other Gammaproteobacteria > Moritella)
Projected from a reference pathway through KEGG orthologs, so not all of it need apply to this organism.
Only part of this genome's gene assignments is listed here.

Interactions and regulation (reference wiring, genes placed by orthology):
- sapA binds HWV03_04910 [sapB].
- HWV03_17250 [acrA] binds HWV03_05540 [acrB].
- The complex of HWV03_17250 [acrA] + HWV03_05540 [acrB] binds HWV03_01780 [tolC].
- lpxA activates KDO2-lipid A.

Genes:
- lpxA (HWV03_02770): UDP-N-acetylglucosamine acyltransferase [K00677; EC 2.3.1.129]
- HWV03_20185: N-acetylmuramoyl-L-alanine amidase [K01448; EC 3.5.1.28]
- HWV03_17250: efflux RND transporter periplasmic adaptor subunit [K03585]
- HWV03_14360: phosphoethanolamine--lipid A transferase [K03760; EC 2.7.8.43]
- HWV03_01780: TolC family outer membrane protein [K12340]
- HWV03_05540: efflux RND transporter permease subunit [K18138]
- sapA (HWV03_04915): cationic peptide transport system substrate-binding protein [K19226]
- HWV03_04910: ABC transporter permease subunit [K19227]
- HWV03_04895: ATP-binding cassette domain-containing protein [K19230]

The pathway described above: Cationic antimicrobial peptide (CAMP) resistance - Moritella sp. 36
KEGG pathway moq01503
Class: Human Diseases > Drug resistance: antimicrobial

Cationic antimicrobial peptides (CAMPs) play an important role in host defense against microbial infection and are key components of the innate immune response. These are found among all classes of life ranging from prokaryotes to humans. In addition to the natural peptides, thousands of synthetic variants have been produced. CAMPs weaken the integrity of the bacterial inner and outer membranes and subsequently kill bacterial cells. On the other hand, bacteria have developed a number of mechanisms against CAMPs. These resistance mechanisms include decreased affinity to CAMPs by substitution of anionic cell surface constituents with cationic molecules; biosynthesis and crosslinking of cell envelope components; external trapping mechanisms that bind or neutralize the CAMPs by direct secretion of proteins, or the release of CAMPs binding molecules from the host cell surface; membrane efflux pumps; and production of peptidases.
